# Fatty acid biosynthesis - Leptospira borgpetersenii L550
KEGG pathway lbl00061
Organism: Leptospira borgpetersenii L550 (Prokaryotes > Bacteria > Spirochaetota > Leptospira)
The steps and any description are KEGG's general ones. This genome's genes are matched to them by orthology.
Class: Metabolism > Lipid metabolism

Reactions
Acetyl-[acyl-carrier protein] + Malonyl-[acyl-carrier protein] => Acetoacetyl-[acp]. Acetyl-[acyl-carrier protein] + Malonyl-[acyl-carrier protein] <=> Acetoacetyl-[acp] + CO2 + Acyl-carrier protein (R04355, EC 2.3.1.179). Catalysed by 3-oxoacyl-[acyl-carrier-protein] synthase II: fabB (LBL_2172).
Acetoacetyl-[acp] <=> (3R)-3-Hydroxybutanoyl-[acyl-carrier protein]. (3R)-3-Hydroxybutanoyl-[acyl-carrier protein] + NADP+ <=> Acetoacetyl-[acp] + NADPH + H+ (R04533, EC 1.1.1.100). Catalysed by 3-oxoacyl-[acyl-carrier protein] reductase: LBL_0938, LBL_1525, LBL_2627.
Butyryl-[acp] + Malonyl-[acyl-carrier protein] => 3-Oxohexanoyl-[acp]. Butyryl-[acp] + Malonyl-[acyl-carrier protein] <=> 3-Oxohexanoyl-[acp] + CO2 + Acyl-carrier protein (R04952, EC 2.3.1.179). Catalysed by 3-oxoacyl-[acyl-carrier-protein] synthase II: fabB.
3-Oxohexanoyl-[acp] <=> (3R)-3-Hydroxyhexanoyl-[acyl-carrier protein]. (3R)-3-Hydroxyhexanoyl-[acyl-carrier protein] + NADP+ <=> 3-Oxohexanoyl-[acp] + NADPH + H+ (R04953, EC 1.1.1.100). Catalysed by 3-oxoacyl-[acyl-carrier protein] reductase: LBL_0938, LBL_1525, LBL_2627.
Hexanoyl-[acp] + Malonyl-[acyl-carrier protein] => 3-Oxooctanoyl-[acp]. Hexanoyl-[acp] + Malonyl-[acyl-carrier protein] <=> 3-Oxooctanoyl-[acp] + CO2 + Acyl-carrier protein (R04957, EC 2.3.1.179). Catalysed by 3-oxoacyl-[acyl-carrier-protein] synthase II: fabB.
3-Oxooctanoyl-[acp] <=> (3R)-3-Hydroxyoctanoyl-[acyl-carrier protein]. (3R)-3-Hydroxyoctanoyl-[acyl-carrier protein] + NADP+ <=> 3-Oxooctanoyl-[acp] + NADPH + H+ (R04536, EC 1.1.1.100). Catalysed by 3-oxoacyl-[acyl-carrier protein] reductase: LBL_0938, LBL_1525, LBL_2627.
Octanoyl-[acp] + Malonyl-[acyl-carrier protein] => 3-Oxodecanoyl-[acp]. Octanoyl-[acp] + Malonyl-[acyl-carrier protein] <=> 3-Oxodecanoyl-[acp] + CO2 + Acyl-carrier protein (R04960, EC 2.3.1.179). Catalysed by 3-oxoacyl-[acyl-carrier-protein] synthase II: fabB.
3-Oxodecanoyl-[acp] <=> (3R)-3-Hydroxydecanoyl-[acyl-carrier protein]. (3R)-3-Hydroxydecanoyl-[acyl-carrier protein] + NADP+ <=> 3-Oxodecanoyl-[acp] + NADPH (R04534, EC 1.1.1.100). Catalysed by 3-oxoacyl-[acyl-carrier protein] reductase: LBL_0938, LBL_1525, LBL_2627.
Decanoyl-[acp] + Malonyl-[acyl-carrier protein] => 3-Oxododecanoyl-[acp]. Decanoyl-[acp] + Malonyl-[acyl-carrier protein] <=> 3-Oxododecanoyl-[acp] + CO2 + Acyl-carrier protein (R04963, EC 2.3.1.179). Catalysed by 3-oxoacyl-[acyl-carrier-protein] synthase II: fabB.
3-Oxododecanoyl-[acp] <=> (3R)-3-Hydroxydodecanoyl-[acyl-carrier protein]. (3R)-3-Hydroxydodecanoyl-[acyl-carrier protein] + NADP+ <=> 3-Oxododecanoyl-[acp] + NADPH + H+ (R04964, EC 1.1.1.100). Catalysed by 3-oxoacyl-[acyl-carrier protein] reductase: LBL_0938, LBL_1525, LBL_2627.
Dodecanoyl-[acyl-carrier protein] + Malonyl-[acyl-carrier protein] => 3-Oxotetradecanoyl-[acp]. Dodecanoyl-[acyl-carrier protein] + Malonyl-[acyl-carrier protein] <=> 3-Oxotetradecanoyl-[acp] + CO2 + Acyl-carrier protein (R04726, EC 2.3.1.179). Catalysed by 3-oxoacyl-[acyl-carrier-protein] synthase II: fabB.
3-Oxotetradecanoyl-[acp] <=> (3R)-3-Hydroxytetradecanoyl-[acyl-carrier protein]. (3R)-3-Hydroxytetradecanoyl-[acyl-carrier protein] + NADP+ <=> 3-Oxotetradecanoyl-[acp] + NADPH + H+ (R04566, EC 1.1.1.100). Catalysed by 3-oxoacyl-[acyl-carrier protein] reductase: LBL_0938, LBL_1525, LBL_2627.
Tetradecanoyl-[acp] + Malonyl-[acyl-carrier protein] => 3-Oxohexadecanoyl-[acp]. Tetradecanoyl-[acp] + Malonyl-[acyl-carrier protein] <=> 3-Oxohexadecanoyl-[acp] + CO2 + Acyl-carrier protein (R04968, EC 2.3.1.179). Catalysed by 3-oxoacyl-[acyl-carrier-protein] synthase II: fabB.
3-Oxohexadecanoyl-[acp] <=> (3R)-3-Hydroxypalmitoyl-[acyl-carrier protein]. (3R)-3-Hydroxypalmitoyl-[acyl-carrier protein] + NADP+ <=> 3-Oxohexadecanoyl-[acp] + NADPH + H+ (R04543, EC 1.1.1.100). Catalysed by 3-oxoacyl-[acyl-carrier protein] reductase: LBL_0938, LBL_1525, LBL_2627.
Acetyl-CoA + Malonyl-[acyl-carrier protein] => Acetoacetyl-[acp]. Acetyl-CoA + Malonyl-[acyl-carrier protein] <=> Acetoacetyl-[acp] + CoA + CO2 (R10707, EC 2.3.1.180). Catalysed by 3-oxoacyl-[acyl-carrier-protein] synthase III: fabH (LBL_2178).
Hexadecanoic acid => Palmitoyl-CoA. ATP + Hexadecanoic acid + CoA <=> AMP + Palmitoyl-CoA + Diphosphate (R01280, EC 6.2.1.3). Catalysed by long-chain-fatty-acid---CoA ligase: LBL_0050, LBL_1537.
Acyl-[acyl-carrier protein] + Malonyl-[acyl-carrier protein] => 3-Oxoacyl-[acyl-carrier protein]. Acyl-[acyl-carrier protein] + Malonyl-[acyl-carrier protein] <=> 3-Oxoacyl-[acyl-carrier protein] + CO2 + Acyl-carrier protein (R02768, EC 2.3.1.179). Catalysed by 3-oxoacyl-[acyl-carrier-protein] synthase II: fabB.
3-Oxoacyl-[acyl-carrier protein] <=> (3R)-3-Hydroxyacyl-[acyl-carrier protein]. (3R)-3-Hydroxyacyl-[acyl-carrier protein] + NADP+ <=> 3-Oxoacyl-[acyl-carrier protein] + NADPH + H+ (R02767, EC 1.1.1.100). Catalysed by 3-oxoacyl-[acyl-carrier protein] reductase: LBL_0938, LBL_1525, LBL_2627.
Hexadecanoyl-[acp] + Malonyl-[acyl-carrier protein] => 3-Oxostearoyl-[acp]. Hexadecanoyl-[acp] + Malonyl-[acyl-carrier protein] <=> 3-Oxostearoyl-[acp] + Acyl-carrier protein + CO2 (R07762, EC 2.3.1.179). Catalysed by 3-oxoacyl-[acyl-carrier-protein] synthase II: fabB.
3-Oxostearoyl-[acp] <=> (3R)-3-Hydroxyoctadecanoyl-[acyl-carrier protein]. 3-Oxostearoyl-[acp] + NADPH + H+ <=> (3R)-3-Hydroxyoctadecanoyl-[acyl-carrier protein] + NADP+ (R07763, EC 1.1.1.100). Catalysed by 3-oxoacyl-[acyl-carrier protein] reductase: LBL_0938, LBL_1525, LBL_2627.
Long-chain fatty acid => Long-chain acyl-CoA. ATP + Long-chain fatty acid + CoA <=> AMP + Diphosphate + Long-chain acyl-CoA (R00390, EC 6.2.1.3). Catalysed by long-chain-fatty-acid---CoA ligase: LBL_0050, LBL_1537.

Other genes on the map
acpP (LBL_0939): Acyl carrier protein [K02078]

Modules complete in this genome
beta-Oxidation, acyl-CoA synthesis (M00086)
